EMBL GEMs Methylophaga thiooxydans DMS010: Threonine and Lysine Metabolism
Organism: Methylophaga thiooxydans DMS010
12 reactions and 14 genes.
The model file names no subsystems; reactions are grouped by the subsystem or pathway that their identifiers have in BiGG, VMH, KEGG or MetaCyc, so a group may be only a fragment of its pathway.

1. Aspartate-semialdehyde dehydrogenase, EC 1.2.1.11
   L-Aspartate 4-semialdehyde + NADP+ + Phosphate ⇌ 4-Phospho-L-aspartate + H+ + NADPH  (cytosol)
   Genes: WP_008291841.1

2. Aspartate kinase, EC 2.7.2.4
   L-Aspartate + ATP ⇌ 4-Phospho-L-aspartate + ADP  (cytosol)
   Genes: WP_008290114.1 or WP_008291361.1

3. L-allo-threonine dehydrogenase, EC 1.1.1.381
   L-Allo-threonine + NADP+ ⇌ L-2-Amino-3-oxobutanoate + H+ + NADPH  (cytosol)
   Genes: WP_008290075.1 or WP_008290659.1

4. Dihydrodipicolinate synthase
   L-Aspartate 4-semialdehyde + Pyruvate → 2,3-Dihydrodipicolinate + H+ + 2 H2O  (cytosol)
   Genes: WP_008292042.1

5. Dihydrodipicolinate reductase (NADPH), EC 1.3.1.26
   2,3-Dihydrodipicolinate + H+ + NADPH → NADP+ + 2,3,4,5-Tetrahydrodipicolinate  (cytosol)
   Genes: WP_008291016.1

6. Tetrahydrodipicolinate succinylase, EC 2.3.1.117
   H2O + Succinyl-CoA + 2,3,4,5-Tetrahydrodipicolinate → CoA + N-Succinyl-2-L-amino-6-oxoheptanedioate  (cytosol)
   Genes: WP_008290621.1

7. Succinyldiaminopimelate transaminase, EC 2.6.1.17
   2-Oxoglutarate + N-Succinyl-LL-2,6-diaminoheptanedioate ⇌ L-Glutamate + N-Succinyl-2-L-amino-6-oxoheptanedioate  (cytosol)
   Genes: WP_008290544.1

8. Homoserine kinase, EC 2.7.1.39
   ATP + L-Homoserine → ADP + H+ + O-Phospho-L-homoserine  (cytosol)
   Genes: WP_008291945.1

9. Threonine synthase, EC 4.2.3.1
   H2O + O-Phospho-L-homoserine → Phosphate + L-Threonine  (cytosol)
   Genes: WP_008291705.1

10. Succinyl-diaminopimelate desuccinylase, EC 3.5.1.18
   H2O + N-Succinyl-LL-2,6-diaminoheptanedioate → LL-2,6-Diaminoheptanedioate + Succinate  (cytosol)
   Genes: WP_043887915.1

11. Diaminopimelate epimerase, EC 5.1.1.7
   LL-2,6-Diaminoheptanedioate ⇌ Meso-2,6-Diaminoheptanedioate  (cytosol)
   Genes: WP_008291976.1

12. Diaminopimelate decarboxylase, EC 4.1.1.20
   Meso-2,6-Diaminoheptanedioate + H+ → CO2 + L-Lysine  (cytosol)
   Genes: WP_008291997.1

Genes: WP_008291841.1, WP_008290114.1, WP_008291361.1, WP_008290075.1, WP_008290659.1, WP_008291997.1, WP_008291976.1, WP_008291016.1, WP_008292042.1, WP_008291945.1, WP_043887915.1, WP_008290544.1, WP_008290621.1, WP_008291705.1